Organism: Lentibacillus salicampi. Proteins placed by automatic annotation (unreviewed entries).

Member: coproporphyrinogen III oxidase (coproporphyrin-forming) (EC 1.3.3.15). Genes: hemY (E4U82_06175, A0A4Y9AGP0)
  coproporphyrinogen III + 3 O2 = coproporphyrin III + 3 H2O2 [RHEA:43436]
Member: coproporphyrin ferrochelatase (EC 4.99.1.9). Genes: hemH (E4U82_06170, A0A4Y9ACK9)
  Fe-coproporphyrin III + 2 H(+) = coproporphyrin III + Fe(2+) [RHEA:49572]

Pathway: protoheme biosynthesis (porphyrin-containing compound metabolism) in Lentibacillus salicampi.
